# Protein homeostasis > ubiquitin-proteasome system > ubiquitin-fold protein deconjugation > ubiquitin deconjugation > UCH deubiquitinase activities > deubiquitinase (UCH3)

Organism: Marchantia polymorpha
Source: MapMan bin assignment (PLAZA 5.0)

Genes assigned to this bin (1):
- Mapoly0021s0071

Identifier: 19.2.3.1.3.2
Parent bin: Protein homeostasis > ubiquitin-proteasome system > ubiquitin-fold protein deconjugation > ubiquitin deconjugation > UCH deubiquitinase activities
